MapMan bin: Cell division > mitochondrion/peroxisome binary fission
Species: Lotus japonicus
Database: MapMan bin assignment (MapMan store resource 543)
Identifier: 13.6
Parent bin: Cell division
Child terms with annotated genes: Cell division > mitochondrion/peroxisome binary fission > dynamin-like protein (DRP3) (2); Cell division > mitochondrion/peroxisome binary fission > DRP3-recruiting factor (FIS1) (2); Cell division > mitochondrion/peroxisome binary fission > fission factor (PMD) (3); Cell division > mitochondrion/peroxisome binary fission > regulatory GTPase (MIRO) (3); Cell division > mitochondrion/peroxisome binary fission > mitochondrion fission (4); Cell division > mitochondrion/peroxisome binary fission > peroxisome fission (4)

Cell division > mitochondrion/peroxisome binary fission > dynamin-like protein (DRP3) (2):
lotjagi4g1v0040300 lotjagi6g1v0348900

Cell division > mitochondrion/peroxisome binary fission > DRP3-recruiting factor (FIS1) (2):
lotjagi1g1v0665800, lotjagi1g1v0048600

Cell division > mitochondrion/peroxisome binary fission > fission factor (PMD) (3):
- lotjagi1g1v0040700
- lotjagi6g1v0169500
- lotjagi5g1v0146400_lc

Cell division > mitochondrion/peroxisome binary fission > regulatory GTPase (MIRO) (3):
- lotjagi5g1v0220400
- lotjagi5g1v0166400
- lotjagi1g1v0728100

Cell division > mitochondrion/peroxisome binary fission > mitochondrion fission (4):
lotjagi3g1v0058500, lotjagi3g1v0475200, lotjagi3g1v0124300, lotjagi1g1v0733800

Cell division > mitochondrion/peroxisome binary fission > peroxisome fission (4):
- lotjagi3g1v0545000
- lotjagi4g1v0368000
- lotjagi5g1v0018500
- lotjagi1g1v0468800
